MapMan bin: Protein modification > glycosylation > N-linked glycosylation > dolichol-phosphate biosynthesis > polyprenol reductase (PPRD)
Species: Sequoiadendron giganteum
Database: MapMan bin assignment (PLAZA 5.0)
Identifier: 18.1.1.1.1
Parent bin: Protein modification > glycosylation > N-linked glycosylation > dolichol-phosphate biosynthesis

Genes assigned to this bin (1):
- SEGI_09637
